Organism: Prosthecochloris vibrioformis. Proteins placed by automatic annotation (unreviewed entries).

Member: ferredoxin:protochlorophyllide reductase (ATP-dependent) (EC 1.3.7.7). Genes: bchL (FGF68_01185, A0A5C4S2V6), bchN (FGF68_01175, A0A5C4S3Q6), bchB (FGF68_01180, A0A5C4S3Y0)
  chlorophyllide a + oxidized 2[4Fe-4S]-[ferredoxin] + 2 ADP + 2 phosphate = protochlorophyllide a + reduced 2[4Fe-4S]-[ferredoxin] + 2 ATP + 2 H2O [RHEA:28202]

Pathway: bacteriochlorophyll biosynthesis (light-independent) (porphyrin-containing compound metabolism) in Prosthecochloris vibrioformis.
